Xylan degradation in Grosmannia clavigera kw1407

Class: Glycan degradation. Proteins placed by automatic annotation (unreviewed entries).

Other members. Genes: CMQ_378 (F0XC21)
